Target: Svip
Organism: Mus musculus (translated from human by orthology)
Identifier: Q3UZP4
Protein name: Small VCP/p97-interacting protein

Regulation collected from pathway and interaction resources:
Binding partners, no direction known: Vcp [BioGRID, ELM, HINT, Lit-BM-17; PMID 21909394, 21914798, 24100225, 35271311, 17872946]